Organism: Zea mays Il14H
Source: MaizeGDB_E2P2_Il14H E2P2 pathway table (computationally predicted pathway/genome database)
The source copy stores no step order; order and directions below are inferred from shared metabolites.

Reaction steps:
1. GDP-β-L-gulose <=> GDP-α-D-mannose (EC 5.1.3)
   no enzyme is linked to this step in the database
2. GDP-α-D-mannose <=> GDP-β-L-galactose (EC 5.1.3.18)
   enzyme: GDP-mannose 3,5-epimerase, encoded by Zm00028ab048760, Zm00028ab172690

Genes (2): Zm00028ab048760, Zm00028ab172690

This is the pathway GDP-L-galactose biosynthesis

Identifier: PWY-5115
Pathway class: GDP-sugar Biosynthesis
Linked pathways: GDP-α-D-mannose -> GDP-mannose biosynthesis; GDP-β-L-galactose -> L-ascorbate biosynthesis I (L-galactose pathway)
Evidence in the reference record: computational

Summary (from the reference record of this pathway):
General Information: GDP-L-galactose is a nucleotide-sugar that is used as biosynthetic precursor of L-galactosyl residues in polysaccharides and oligosaccharides in plants [PMID 15134748, 14991405]. The L-galactosyl residues of cell wall polysaccharides, as well as those of glycoproteins only represent relatively minor components of those compounds, which helps explain the relative scarcity of information available concerning their biosynthesis. Importantly, GDP-L-galactose is also used in L-ascorbate biosynthesis I (L-galactose pathway) in plants. Enzymatic steps: The key enzyme for the conversion of GDP-D-mannose to GDP-L-galactose is the bifunctional GDP-D-mannose 3",5"-epimerase (GME) which catalyzes the reversible, dual epimerization of GDP-D-mannose into both GDP-L-galactose and GDP-L-gulose [PMID 12954627, 16413588].
